Organism: Panicum hallii
Source: PhalliiCyc enzyme list, placed on PMN pathways by enzyme name (computationally predicted pathway/genome database)

Steps:
1. L-serine <=> D-serine (EC 5.1.1.10, 5.1.1.18)
   enzyme: serine racemase, encoded by Pahal.7G248300
2. D-serine => 2-aminoprop-2-enoate + H2O
   no enzyme is linked to this step in the database
3. 2-aminoprop-2-enoate => 2-iminopropanoate (spontaneous)
4. 2-iminopropanoate + H2O => pyruvate + ammonium (EC 3.5.99.10; spontaneous)
   enzyme: 2-iminopropanoate deaminase, encoded by Pahal.2G388500

Genes (2): Pahal.7G248300, Pahal.2G388500

The pathway described above is: D-serine metabolism

Identifier: PWY-6196
Synonyms: serine racemization; D serine biosynthesis
Pathway class: D-Amino Acid Degradation; Other Amino Acid Biosynthesis
Sub-pathways: D-serine degradation
Linked pathways: L-serine -> L-serine biosynthesis I
Evidence in the reference record: experimental
References: PMID 19249065

Summary (from the reference record of this pathway):
D-Amino acids are synthesized by amino acid racemases that catalyze the racemization of L- and D-amino acids, and a number of the enzymes such as alanine, aspartate, glutamate, serine, and phenylalanine racemase have been isolated and their genes cloned from microorganisms. Serine racemase is a unique enzyme discovered in eukaryotes, which requires pyridoxal 5-phosphate (PLP) as a coenzyme [PMID 19249065]. In plants, a number of D-amino acids such as D-alanine, D-aspartate, and D-glutamate were detected in pea seedlings barley grain, blossoms of hops and tobacco leaves.
